One subsystem of EMBL GEMs Dietzia alimentaria 72, a genome-scale metabolic model of Dietzia alimentaria 72: 8 reactions and 3 genes.
The model file names no subsystems; reactions are grouped by the subsystem or pathway that their identifiers have in BiGG, VMH, KEGG or MetaCyc, so a group may be only a fragment of its pathway.

1. Aldehyde dehydrogenase  propanal  NAD
   H2O + NAD+ + Propanal -> 2 H+ + NADH + Propionate (n-C3:0)  (cytosol)
   Genes: WP_010541048.1

2. Aldehyde dehydrogenase  aminoacetaldehyde  NAD
   H2O + NAD+ + Aminoacetaldehyde -> Glycine + H+ + NADH  (cytosol)
   Genes: WP_010541048.1

3. Aldehyde dehydrogenase  hexanal  NAD, EC 1.2.1.3, 1.2.1.36, 1.2.1.48
   H2O + NAD+ + Hexanal -> 2 H+ + Hexanoate (n-C6:0) + NADH  (cytosol)
   Genes: WP_010541048.1

4. Arabinose reductase, EC 1.1.1.2, 1.1.1.21
   L-Arabinose + H+ + NADPH <-> NADP+ + L Arabinitol  (cytosol)
   Genes: WP_010541740.1

5. FORAMD, EC 3.5.1.49
   H2O + Formamide -> Formate + Ammonium  (cytosol)
   Genes: WP_010540186.1

6. Inositol catabolic reactions  lumped
   ATP + 2-Inosose -> ADP + Dihydroxyacetone phosphate + 2 H+ + Malonate semialdehyde  (cytosol)

7. Methyl cis aconitase
   2-Methylcitrate <-> Methylisocitrate  (cytosol)

8. B phosphoglucomutase, EC 5.4.2.6
   Beta D glucose 6 phosphate <-> Beta D Glucose 1 phosphate  (cytosol)

Subsystem: Carbohydrates and related molecules